Organism: Phyllostachys edulis
Source: MapMan bin assignment (PLAZA 5.0)

Genes assigned to this bin (8):
PH02Gene50717, PH02Gene37139, PH02Gene13416, PH02Gene26499, PH02Gene08517, PH02Gene31694, PH02Gene40270, PH02Gene20122

MapMan bin: RNA processing > RNA modification > pseudouridylation > tRNA pseudouridine synthase (TruA)
Identifier: 16.5.3.1
Parent bin: RNA processing > RNA modification > pseudouridylation
